Riboflavin/FAD biosynthesis in Polaromonas JS666

Genome GCF_000013865.1 (Betaproteobacteria); 8 of 12 orthologous groups present.

- ribA, GTP cyclohydrolase II (COG0807; EC 3.5.4.25): BPRO_RS09760 (WP_011482894.1, 451 aa), BPRO_RS14370 (WP_011483798.1, 367 aa)
  GTP + 4 H2O = 2,5-diamino-6-hydroxy-4-(5-phosphoribosylamino)-pyrimidine + formate + 2 phosphate + 3 H(+)
- ArfB, 2-amino-5-formylamino-6-ribosylaminopyrimidin-4-one 5'-monophosphate deformylase (COG1402; EC 3.5.1.102): BPRO_RS08025 (WP_232291514.1, 288 aa), BPRO_RS21275 (WP_011485136.1, 282 aa)
  2-amino-5-formylamino-6-(5-phospho-D-ribosylamino)pyrimidin-4(3H)-one + H2O = 2,5-diamino-6-(1-D-ribosylamino)pyrimidin-4(3H)-one 5'-phosphate + formate + H(+)
- RibD1, Diaminohydroxyphosphoribosylaminopyrimidine deaminase (COG0117; EC 3.5.4.26): BPRO_RS14360 (WP_011483796.1, 373 aa)
  2,5-diamino-6-hydroxy-4-(5-phosphoribosylamino)-pyrimidine + H2O + H(+) = 5-amino-6-(5-phospho-D-ribosylamino)uracil + NH4(+)
- RibD2, 5-amino-6-(5-phosphoribosylamino)uracil reductase (COG1985; EC 1.1.1.193): BPRO_RS14360 (WP_011483796.1, 373 aa)
  5-amino-6-(5-phospho-D-ribitylamino)uracil + NADP(+) = 5-amino-6-(5-phospho-D-ribosylamino)uracil + NADPH + H(+)
- RibB, 3,4-dihydroxy-2-butanone 4-phosphate synthase (COG0108; EC 4.1.99.12): BPRO_RS14370 (WP_011483798.1, 367 aa)
  D-ribulose 5-phosphate = (2S)-2-hydroxy-3-oxobutyl phosphate + formate + H(+)
- RibE, 6,7-dimethyl-8-ribityllumazine synthase (COG0054; EC 2.5.1.78): BPRO_RS14375 (WP_011483799.1, 154 aa)
  (2S)-2-hydroxy-3-oxobutyl phosphate + 5-amino-6-(D-ribitylamino)uracil = 6,7-dimethyl-8-(1-D-ribityl)lumazine + phosphate + 2 H2O + H(+)
- RibC, Riboflavin synthase (COG0307; EC 2.5.1.9): BPRO_RS14365 (WP_011483797.1, 214 aa)
  2 6,7-dimethyl-8-(1-D-ribityl)lumazine + H(+) = 5-amino-6-(D-ribitylamino)uracil + riboflavin
- RibF1, FAD synthase (COG0196; EC 2.7.7.2): BPRO_RS19220 (WP_011484736.1, 341 aa)
  FMN + ATP + H(+) = FAD + diphosphate
Not found in this genome: gch3 (COG2429), RibCA (COG1731), RifK (COG1339), RibL (COG0615)
